ω- hydroxylation of laurate

Organism: Eutrema salsugineum
Source: EsalsugineumCyc enzyme list, placed on PMN pathways by enzyme name (computationally predicted pathway/genome database)

Identifier: PWY-6468
Pathway class: Unusual Fatty Acid Biosynthesis
Evidence in the reference record: computational

Summary (from the reference record of this pathway):
Omega fatty acids are hypothesized to play a role in cell signaling processes. They also present an alternate route for fatty acid metabolism. Mammalian omega hydroxylases such as the ones in rat and humans have shown to be responsible for the metabolism of arachidonic acid to its omega hydroxy derivatives reviewed here [PMID 11513330]. Fatty acid monooxygenases found in tubers were speculated to play a part in plant defense, as they form suberin. Their role in suberization during wound healing in tubers was demonstrated in studies conducted in 1978 [PMID 16662431], [PMID 710415]. Subsequently omega fatty acid hydroxylases have been demonstrated to play a role in plant defense in the model plant Arabidopsis [PMID 17868380]. Vicia sativa seedlings hydroxylate ω-1 laurate exclusively at the methyl terminus, and this has helped in the development of an experimental system to study the stereochemistry and regioselectivity of fatty acid hydroxylases. A single cytochrome P-450 isoenzyme from Vicia sativa microsomes are able to ω-hydroxylaurate and in-chain unsaturated analogs, and to epoxygenate 11-dodecenoic acid [PMID 1543735]. 11-Dodecynoic acid is a potent and specific inactivator of Vicia sativa [PMID 3341756] and Helianthus tuberosus lauric ω-hydroxylases [PMID 6742847].

Reactions in order:
1. laurate + NADH + dioxygen + H+ => 12-hydroxylaurate + NAD+ + H2O (EC 1.14.13; RXN-11336)
   no enzyme is linked to this step in the database
2. laurate + NADPH + dioxygen + H+ => 11-hydroxydodecanoate + NADP+ + H2O (EC 1.14.13; RXN-11340)
   enzyme: laurate 11-monooxygenase, encoded by THHALV10010318M.G

Genes (1): THHALV10010318M.G
